Glycolate biosynthesis in Photorhabdus aegyptia

Class: Organic acid metabolism. Proteins placed by automatic annotation (unreviewed entries).

Sub-pathway: glycolate from 2-phosphoglycolate
Step 1 of 1: phosphoglycolate phosphatase (EC 3.1.3.18). Genes: BA1DRAFT_02531 (A0A022PHF5)
  2-phosphoglycolate + H2O = glycolate + phosphate [RHEA:14369]
